AMP biosynthesis via de novo pathway in Parvibium lacunae

Class: Purine metabolism. Proteins placed by automatic annotation (unreviewed entries).

Sub-pathway: AMP from IMP
Step 1 of 2: adenylosuccinate synthase (EC 6.3.4.4). Genes: purA (DU000_03050, A0A368L8Y5)
  IMP + L-aspartate + GTP = N(6)-(1,2-dicarboxyethyl)-AMP + GDP + phosphate + 2 H(+) [RHEA:15753]
Step 2 of 2: adenylosuccinate lyase (EC 4.3.2.2). Genes: DU000_10500 (A0A368L0F9)
  (2S)-2-[5-amino-1-(5-phospho-beta-D-ribosyl)imidazole-4-carboxamido]succinate = 5-amino-1-(5-phospho-beta-D-ribosyl)imidazole-4-carboxamide + fumarate [RHEA:23920]
  N(6)-(1,2-dicarboxyethyl)-AMP = fumarate + AMP [RHEA:16853]
